Organism: Mus musculus
Category: Protein
Propagated by homology from PW070606

Description
Toll-like receptors (TLRs) are a type of pattern recognition receptor that spans the cell membrane and recognizes conserved microbial molecules. TLRs get their name from the toll gene in Drosophila, which produces a protein that is similar in structure to TLR proteins. Each TLR is able to recognize specific unique molecules associated with pathogens, including lipoproteins, lipopolysaccharides, double stranded RNA, flagellin and others. Recognition of pathogen molecules allows the immune system to detect extracellular pathogens. TLR2 can form heterodimers on the surface of the cell's plasma membrane with either TLR1 or TLR6. These dimers, along with another protein known as CD14 as a cofactor, can detect different microbial lipoproteins. Following binding of lipoproteins to these complexes, they activate a protein known as myeloid differentiation primary response protein (MyD88). MyD88 then joins with interleukin-1 receptor-associated kinase 1 (IRAK1) to form a complex. TLR4 is another TLR that detects lipopolysaccharides (LPS) that make up the outer membrane of Gram-negative bacteria. It associates with two other proteins, monocyte differentiation antigen CD14, and lymphocyte antigen 96 (MD2), which allow it to better bind LPS. Once LPS has bound to the complex, it activates signalling to the toll/interleukin-1 receptor domain-containing adaptor protein (TIRAP) and Toll-interacting protein (TOLLIP), which then recruit MyD99 and IRAK1 to the TLR on the cell surface. Other TLRs have slightly more simple pathways, including TLR9, which recognizes CpG-DNA, which is a section of DNA with a cytosine followed by a guanine and are found commonly in pathogen genomes. TLRs 3 and 8 both recognize double stranded RNA, which is found in some viruses. TLR7 recognizes single stranded RNA from internalized viral genomes, and can also be activated by the drug Imiquimod, sold as Aldara. Imiquimod is used to treat genital warts , actinic keratosis and basal cell carcinoma by activating the immune system in the area it was applied. Finally, TLR5 recognizes the bacterial flagellin proteins. When any of these substances bind their respective TLRs, the TLRs signal to the MyD88 and IRAK1 complex. After any of these activation mechanisms occurs, the IRAK protein, which is a kinase, phosphorylates and activates TNF receptor-associated factor 6 (TRAF6). TRAF6 then interacts with the evolutionarily conserved signaling intermediate in Toll pathway (ECSIT). ECSIT then activates mitogen-activated protein kinase kinase kinase 1 (MAP3K1). This then phosphorylates the IKK complex, comprised of inhibitors of nuclear factor kappa-B kinase subunits alpha and beta (IKKA and IKKB), as well as its regulatory subunit, NF-kappa-B essential modulator (NEMO). Another pathway starting with the activation of TRAF6 leads to this same point. First, TRAF6 activates a complex consisting of mitogen-activated protein kinase kinase kinase 7 (MAP3K7), as well as TGF-beta-activated kinase 1 (TAK1) and MAP3K7-binding proteins 1, 2 and 3. This complex can then activate dual specificity mitogen-activated protein kinase kinase 4 (MAP2K4), which then phosphorylates mitogen-activated protein kinase 8 (MAPK8) in the cell nucleus. Alternately, the TAK1 and MAP3K7-binding complex can phosphorylate and activate mitogen-activated protein kinase 14 (MAPK14), which then phosphorylates the IKK complex. NF-kappa-B is a transcription factor that is inhibited by NF-kappa-B inhibitor alpha, which binds to it and blocks its nuclear localization sequence, holding it in the cytoplasm rather than allowing it to enter the nucleus and transcribe the DNA. However, the IKK complex is able to phosphorylate the inhibitor, removing it and allowing nuclear factor NF-kappa-B p105 subunit and transcription factor p65 to enter the nucleus to transcribe DNA and allow the appropriate immune response for the stimulus to be activated.

Proteins
NF-kappa-B essential modulator (Ikbkg, Q924H4); Liproproteins; Toll-interacting protein (Tollip, Q9D5P5); Mitogen-activated protein kinase 10 (Mapk10, Q9R0U6); Monocyte differentiation antigen CD14 (Cd14, P10810); Lymphocyte antigen 96 (Ly96, Q9JHF9); Toll-like receptor 9 (Tlr9, Q99MQ8); Toll-like receptor 2 (Tlr2, Q9DBC4); Toll/interleukin-1 receptor domain-containing adapter protein (Tirap, Q91ZW0); Toll-like receptor 1 (Tlr1, Q9EPW5); TGF-beta-activated kinase 1 and MAP3K7-binding protein 1 (Tab1, Q8R0D1); Toll-like receptor 8 (Tlr8, Q91XI7); Toll-like receptor 5 (Tlr5, Q9JLF7); Toll-like receptor 4 (Tlr4, Q9Z203); TGF-beta-activated kinase 1 and MAP3K7-binding protein 3 (Tab3, Q571K4); Mitogen-activated protein kinase kinase kinase 7 (Map3k7, Q62073); TGF-beta-activated kinase 1 and MAP3K7-binding protein 2 (Tab2, Q99KP4); TNF receptor-associated factor 6 (Traf6, Q8BLV2); Evolutionarily conserved signaling intermediate in Toll pathway, mitochondrial (Ecsit, Q91V53); Mitogen-activated protein kinase kinase kinase 1 (Map3k1, Q9R256); Toll-like receptor 6 (Tlr6, Q9WTQ4); Toll-like receptor 3 (Tlr3, Q91ZM4); Myeloid differentiation primary response protein MyD88 (Myd88, O35916); Interleukin-1 receptor-associated kinase 1 (Irak1, Q6Y3Z6); Inhibitor of nuclear factor kappa-B kinase subunit beta (Ikbkb, Q9R1J6); Toll-like receptor 7 (Tlr7, Q923I1); Dual specificity mitogen-activated protein kinase kinase 4 (Map2k4, P47809); Mitogen-activated protein kinase 14 (Mapk14, Q9QZ80); Inhibitor of nuclear factor kappa-B kinase subunit alpha (Chuk, Q9D2X3); NF-kappa-B inhibitor alpha (Nfkbia, Q80ZX5); Nuclear factor NF-kappa-B p105 subunit (Nfkb1, Q8C712); Transcription factor p65 (Rela, Q62025)

Metabolites
Imiquimod; LPS core

Reactions and transport
1. NFKBIA, NFKB1, RELA complex (Nfkb1, Rela, Nfkbia) => NF-kappa-B inhibitor alpha (Nfkbia) + NFKB1,RELA complex (Nfkb1, Rela); in Cytoplasm

Regulation
Monocyte differentiation antigen CD14 (Cd14) activates (+) TLR1,2 (Tlr2, Tlr1)
Liproproteins activates (+) TLR1,2 (Tlr2, Tlr1)
LPS core activates (+) [Toll-like receptor 4:Lymphocyte antigen 96]
MYD88,IRAK (myddosome) (Irak1, Myd88) activates (+) TNF receptor-associated factor 6 (Traf6)
TLR2,6 (Tlr2, Tlr6) activates (+) MYD88,IRAK (myddosome) (Irak1, Myd88)
TLR1,2 (Tlr2, Tlr1) activates (+) MYD88,IRAK (myddosome) (Irak1, Myd88)
[Toll/interleukin-1 receptor domain-containing adapter protein:Toll-interacting protein] activates (+) MYD88,IRAK (myddosome) (Irak1, Myd88)
[Toll-like receptor 4:Lymphocyte antigen 96] activates (+) [Toll/interleukin-1 receptor domain-containing adapter protein:Toll-interacting protein]
Monocyte differentiation antigen CD14 (Cd14) activates (+) [Toll-like receptor 4:Lymphocyte antigen 96]
LPS core activates (+) Monocyte differentiation antigen CD14 (Cd14)
Liproproteins activates (+) TLR2,6 (Tlr2, Tlr6)
Liproproteins activates (+) Monocyte differentiation antigen CD14 (Cd14)
Monocyte differentiation antigen CD14 (Cd14) activates (+) TLR2,6 (Tlr2, Tlr6)
Inhibitor of nuclear factor kappa-B kinase (Chuk, Ikbkb, Ikbkg) activates (+) NFKBIA, NFKB1, RELA complex (Nfkb1, Rela, Nfkbia)
Mitogen-activated protein kinase kinase kinase 1 (Map3k1) without Magnesium activates (+) Inhibitor of nuclear factor kappa-B kinase (Chuk, Ikbkb, Ikbkg)
Evolutionarily conserved signaling intermediate in Toll pathway, mitochondrial (Ecsit) activates (+) Mitogen-activated protein kinase kinase kinase 1 (Map3k1) without Magnesium
TNF receptor-associated factor 6 (Traf6) activates (+) Evolutionarily conserved signaling intermediate in Toll pathway, mitochondrial (Ecsit)
[Mitogen-activated protein kinase kinase kinase 7:TAB Complex] activates (+) Dual specificity mitogen-activated protein kinase kinase 4 (Map2k4) and Phosphate
Mitogen-activated protein kinase kinase kinase 14 activates (+) Inhibitor of nuclear factor kappa-B kinase (Chuk, Ikbkb, Ikbkg)
[Mitogen-activated protein kinase kinase kinase 7:TAB Complex] activates (+) Mitogen-activated protein kinase kinase kinase 14
TNF receptor-associated factor 6 (Traf6) activates (+) [Mitogen-activated protein kinase kinase kinase 7:TAB Complex]
Dual specificity mitogen-activated protein kinase kinase 4 (Map2k4) and Phosphate activates (+) Mitogen-activated protein kinase 8 without Magnesium
Double-Stranded RNA activates (+) Toll-like receptor 3 (Tlr3)
Imiquimod activates (+) Toll-like receptor 7 (Tlr7)
CpG-DNA  activates (+) Toll-like receptor 9 (Tlr9)
Toll-like receptor 3 (Tlr3) activates (+) MYD88,IRAK (myddosome) (Irak1, Myd88)
Toll-like receptor 9 (Tlr9) activates (+) MYD88,IRAK (myddosome) (Irak1, Myd88)
Double-Stranded RNA activates (+) Toll-like receptor 8 (Tlr8)
Flagellin activates (+) Toll-like receptor 5 (Tlr5)
Toll-like receptor 5 (Tlr5) activates (+) MYD88,IRAK (myddosome) (Irak1, Myd88)
Toll-like receptor 7 (Tlr7) activates (+) MYD88,IRAK (myddosome) (Irak1, Myd88)
Toll-like receptor 8 (Tlr8) activates (+) MYD88,IRAK (myddosome) (Irak1, Myd88)

Pathway: Toll-Like Receptor Pathway 2 (SMP0120913, PW122176)